Carbohydrate-active enzymes of one genome, by CAZy family (locus or protein name [GenBank protein]).
Glycoside Hydrolases (GH) in 63 proteins; GlycosylTransferases (GT) in 52 proteins; Carbohydrate Esterases (CE) in 5 proteins; Auxiliary Activitys (AA) in 1 proteins; Carbohydrate-Binding Modules (CBM) in 17 proteins

GH2 (1): EU348_08780 [QBA21281.1]
GH3 (6): EU348_19835 [QBA23303.1]; EU348_21390 (BglX) [QBA23589.1]; EU348_10015 [QBA21515.1]; EU348_03070 (BglX) [QBA20200.1]; EU348_06800 [QBA20911.1]; EU348_20790 [QBA23474.1]
GH5+CBM13 (1): EU348_20825 [QBA23481.1]
GH5+CBM6 (1): EU348_10310 [QBA21570.1]
GH10 (1): EU348_20850 [QBA23486.1]
GH13 (5): EU348_05750 [QBA20716.1]; EU348_04245 [QBA20429.1]; EU348_01395 [QBA19893.1]; EU348_09385 [QBA21393.1]; EU348_22205 [QBA23745.1]
GH16 (1): EU348_21395 [QBA23590.1]
GH18 (2): EU348_17810 [QBA22931.1]; EU348_17815 [QBA22932.1]
GH18+CE4+GT2 (1): EU348_16585 [QBA22710.1]
GH19 (2): EU348_04055 [QBA20392.1]; EU348_16550 [QBA22703.1]
GH20 (1): EU348_08710 [QBA21268.1]
GH23 (1): EU348_11720 [QBA21822.1]
GH25 (1): EU348_06515 [QBA20857.1]
GH29 (2): EU348_10020 [QBA21516.1]; EU348_21170 [QBA23548.1]
GH30 (3): EU348_21385 [QBA23588.1]; EU348_20785 [QBA23473.1]; EU348_21400 [QBA23591.1]
GH31 (1): EU348_20750 [QBA23943.1]
GH31+CBM32 (1): EU348_04010 [QBA20384.1]
GH35 (2): EU348_03995 [QBA20381.1]; EU348_12135 [QBA21901.1]
GH37 (1): EU348_06020 [QBA20767.1]
GH43 (2): EU348_12055 [QBA21886.1]; EU348_20855 [QBA23487.1]
GH43+CBM6 (2): EU348_20760 [QBA23469.1]; EU348_20765 [QBA23944.1]
GH43+CBM91 (2): EU348_20735 [QBA23465.1]; EU348_20740 [QBA23466.1]
GH51 (1): EU348_20795 [QBA23475.1]
GH67 (1): EU348_20860 [QBA23488.1]
GH73+CBM50+CBM50 (1): EU348_04300 [QBA20440.1]
GH92 (4): EU348_17800 [QBA22929.1]; EU348_17825 [QBA22934.1]; EU348_19895 [QBA23315.1]; EU348_04795 [QBA20534.1]
GH97 (2): EU348_09380 [QBA21392.1]; EU348_20770 [QBA23470.1]
GH99 (1): EU348_02070 [QBA20017.1]
GH109 (1): EU348_10150 [QBA21541.1]
GH115 (1): EU348_20780 [QBA23472.1]
GH125 (1): EU348_17820 [QBA22933.1]
GH130 (1): EU348_17830 [QBA22935.1]
GH144 (1): EU348_03060 [QBA20198.1]
GH146 (1): EU348_20835 [QBA23483.1]
GH171 (1): EU348_04140 [QBA20408.1]
GHnc (2): EU348_11910 [QBA21857.1]; EU348_14800 [QBA22385.1]
GT1 (1): EU348_11975 [QBA21870.1]
GT1+GT1 (1): EU348_06900 [QBA20931.1]
GT2 (20): EU348_16985 [QBA22782.1]; EU348_17735 [QBA22919.1]; EU348_22290 [QBA23761.1]; EU348_08375 [QBA21203.1]; EU348_11395 [QBA21766.1]; EU348_15430 [QBA23893.1]; EU348_17345 [QBA22843.1]; EU348_01895 [QBA19984.1]; EU348_17340 [QBA22842.1]; EU348_17320 [QBA22838.1]; EU348_05050 [QBA20583.1]; EU348_01740 [QBA19954.1]; EU348_12905 [QBA22037.1]; EU348_17305 [QBA22835.1]; EU348_17330 [QBA22840.1]; EU348_12770 [QBA22012.1]; EU348_17370 [QBA22848.1]; EU348_07565 [QBA21056.1]; EU348_01755 [QBA23794.1]; EU348_08030 [QBA21140.1]
GT2+GTnc (1): EU348_01730 [QBA19952.1]
GT4 (14): EU348_16710 [QBA22733.1]; EU348_17380 [QBA22850.1]; EU348_01725 [QBA19951.1]; EU348_17405 [QBA22855.1]; EU348_05055 [QBA20584.1]; EU348_02865 [QBA20162.1]; EU348_22300 [QBA23763.1]; EU348_18970 [QBA23144.1]; EU348_15770 [QBA22560.1]; EU348_01745 [QBA19955.1]; EU348_19830 (BshA) [QBA23302.1]; EU348_17310 [QBA22836.1]; EU348_16715 [QBA22734.1]; EU348_13305 [QBA22114.1]
GT5 (2): EU348_14985 (fragment) [QBA22419.1]; EU348_07530 [QBA21049.1]
GT19 (1): EU348_02065 [QBA20016.1]
GT28 (1): EU348_19575 (MurG) [QBA23257.1]
GT30 (1): EU348_01885 [QBA19982.1]
GT32 (1): EU348_08185 [QBA21168.1]
GT35 (1): EU348_14920 (GlgP) [QBA22409.1]
GT51 (2): EU348_02880 [QBA20163.1]; EU348_18195 [QBA23003.1]
GT119 (2): EU348_18105 [QBA22985.1]; EU348_19580 [QBA23258.1]
GT122 (1): EU348_12790 [QBA23874.1]
GTnc (1): EU348_03915 [QBA20367.1]
CE4 (1): EU348_12880 [QBA22032.1]
CE11 (1): EU348_04955 [QBA20564.1]
CE14 (1): EU348_01950 (Bshb1) [QBA19994.1]
CE20 (1): EU348_20840 [QBA23484.1]
AA10+CBM5 (1): EU348_09295 [QBA21375.1]
CBM13 (2): EU348_02030 [QBA20009.1]; EU348_21405 [QBA23592.1]
CBM20+CBM20+GH77 (1): EU348_19770 [QBA23292.1]
CBM48+GH13 (1): EU348_07525 (GlgB) [QBA21048.1]
CBM50+CBM50+CBM50 (1): EU348_17210 [QBA23912.1]
CBM51+GH27 (1): EU348_20755 [QBA23468.1]
CBM98+CBM48+GH13 (1): EU348_13505 [QBA22154.1]

The entry described above is Chryseobacterium indologenes StR 01.